Organism: Candidatus Dependentiae bacterium Noda2021, genome GCA_020886235.1 (Other_Bacteria); 3 of 11 orthologous groups of one pathway present.

- NrdB, Ribonucleotide reductase beta subunit (COG0208; EC 1.17.4.1): Noda2021_00590 (BDC34101.1, 336 aa)
  a 2'-deoxyribonucleoside 5'-diphosphate + [thioredoxin]-disulfide + H2O = a ribonucleoside 5'-diphosphate + [thioredoxin]-dithiol
- NrdA, Ribonucleotide reductase alpha subunit (COG0209; EC 1.17.4.1): Noda2021_00580 (BDC34100.1, 854 aa)
  a 2'-deoxyribonucleoside 5'-diphosphate + [thioredoxin]-disulfide + H2O = a ribonucleoside 5'-diphosphate + [thioredoxin]-dithiol
- Tdk, Thymidine kinase (COG1435; EC 2.7.1.21): Noda2021_02200 (BDC34262.1, 192 aa)
  thymidine + ATP = dTMP + ADP + H(+)
Not found in this genome: Cdd (COG0295), SsnA (COG0402), Upp (COG0035), PyrR (COG2065), Udk (COG0572), DeoA (COG0213), Udp (COG2820), URH1 (COG1957)

Pathway or system: Pyrimidine salvage.
